Phospholipid metabolism in Sphingomonas montanisoli

Class: Lipid metabolism. Proteins placed by automatic annotation (unreviewed entries).

Member: phosphate acyltransferase (EC 2.3.1.274). Genes: plsX (FYJ91_01940, A0A5D9CAG4)
  a fatty acyl-[ACP] + phosphate = an acyl phosphate + holo-[ACP] [RHEA:42292]
